Organism: Halobellus ramosii DSM 26177, genome GCF_024498335.1 (Euryarchaeota); 10 of 11 orthologous groups of one pathway present.

- IlvA, Threonine deaminase (COG1171; EC 4.3.1.19): NO362_RS05395 (WP_256546401.1, 403 aa)
  L-threonine = 2-oxobutanoate + NH4(+)
- IlvB, Acetolactate synthase large subunit (COG0028; EC 2.2.1.6): NO362_RS12695 (WP_256545560.1, 582 aa)
  2 pyruvate + H(+) = (2S)-2-acetolactate + CO2
- IlvH, Acetolactate synthase small subunit (COG0440; EC 2.2.1.6): NO362_RS12700 (WP_121569457.1, 221 aa)
  2 pyruvate + H(+) = (2S)-2-acetolactate + CO2
- IlvC, Ketol-acid reductoisomerase (COG0059; EC 1.1.1.86): NO362_RS12705 (WP_256288940.1, 346 aa)
  (1) (2R)-2,3-dihydroxy-3-methylbutanoate + NADP(+) = (2S)-2-acetolactate + NADPH + H(+). (2) (2R,3R)-2,3-dihydroxy-3-methylpentanoate + NADP(+) = (S)-2-ethyl-2-hydroxy-3-oxobutanoate + NADPH + H(+)
- IlvD, Dihydroxyacid dehydratase (COG0129; EC 4.2.1.9): NO362_RS12500 (WP_256545531.1, 583 aa)
  (2R)-2,3-dihydroxy-3-methylbutanoate = 3-methyl-2-oxobutanoate + H2O
- LeuA, Isopropylmalate synthase (COG0119; EC 2.3.3.13): NO362_RS05840 (WP_256546463.1, 522 aa), NO362_RS09310 (WP_256545010.1, 347 aa), NO362_RS12685 (WP_256288937.1, 441 aa)
  3-methyl-2-oxobutanoate + acetyl-CoA + H2O = (2S)-2-isopropylmalate + CoA + H(+)
- LeuC, 3-isopropylmalate dehydratase large subunit (COG0065; EC 4.2.1.33): NO362_RS12710 (WP_121569459.1, 473 aa)
  (2R,3S)-3-isopropylmalate = (2S)-2-isopropylmalate
- LeuD, 3-isopropylmalate dehydratase small subunit (COG0066; EC 4.2.1.33): NO362_RS12715 (WP_256545561.1, 202 aa)
  (2R,3S)-3-isopropylmalate = (2S)-2-isopropylmalate
- IlvE, Branched-chain amino acid aminotransferase (COG0115; EC 2.6.1.42): NO362_RS01635 (WP_121568482.1, 309 aa), NO362_RS05120 (WP_256546363.1, 298 aa)
  L-leucine + 2-oxoglutarate = 4-methyl-2-oxopentanoate + L-glutamate
- AspB, Alanine aminotransferase (COG0436; EC 2.6.1.2): NO362_RS05595 (WP_256546426.1, 373 aa), NO362_RS08155 (WP_256544838.1, 388 aa), NO362_RS08620 (WP_256544904.1, 382 aa), NO362_RS10655 (WP_256545229.1, 373 aa)
  L-alanine + 2-oxoglutarate = pyruvate + L-glutamate
Not found in this genome: TyrB (COG1448)

Pathway or system: Isoleucine, leucine, valine biosynthesis.
